Organism: Pisum sativum
Source: MapMan bin assignment (PLAZA 5.0)

Genes assigned to this bin (4):
Psat3g036760, Psat5g254280, Psat6g132720, Psat6g132760

MapMan bin: RNA processing > pre-mRNA splicing > U2-type-intron-specific major spliceosome > U2 small nuclear ribonucleoprotein particle (snRNP) > U2AF pre-RNA splicing auxiliary factor heterodimer > small subunit U2AF1/U2AF35
Identifier: 16.2.1.2.11.1
Parent bin: RNA processing > pre-mRNA splicing > U2-type-intron-specific major spliceosome > U2 small nuclear ribonucleoprotein particle (snRNP) > U2AF pre-RNA splicing auxiliary factor heterodimer
